QTRT1
Organism: Homo sapiens
Evidence: text mining, prediction, high-throughput screens or automatic expansion of pathway diagrams; not curated as such by hand
Identifier: Q9BXR0
Protein name: Queuine tRNA-ribosyltransferase catalytic subunit 1

Text-mined or predicted regulation:
- E2F4 (Transcription factor E2F4) regulates transcription of QTRT1 [ARACNe-GTEx, HTRIdb, PAZAR, DoRothEA confidence D; PMID 17531812]
- Transcription factors without a cited paper, each regulates transcription of QTRT1: BRF2, RFX1, RFX2 [ReMap, DoRothEA confidence D]; CEBPA, CTCF, E2F1, EGR1, FOS [PAZAR, DoRothEA confidence D]; ETS1 [ENCODE-proximal, PAZAR, DoRothEA confidence D]; MAX, MXI1, MYC, SIN3A, USF1, USF2, YY1 [ENCODE-proximal]; MITF [HOCOMOCO, JASPAR, PAZAR, DoRothEA confidence C]; REST [ENCODE-proximal, ReMap, DoRothEA confidence D]; SNAPC4 [ARACNe-GTEx, ReMap, DoRothEA confidence C]